# Cell wall organisation > pectin > rhamnogalacturonan I > modification and degradation > rhamnogalacturonan-I galaturonosyltransferase *(RGGAT1)

Organism: Solanum tuberosum
Source: MapMan bin assignment (Mercator4 v7, UniTato)

Genes assigned to this bin (4):
Soltu.DM.02G017600, Soltu.DM.03G002080, Soltu.DM.07G024320, Soltu.DM.10G004940

Identifier: 21.3.2.2.3
Parent bin: Cell wall organisation > pectin > rhamnogalacturonan I > modification and degradation
